One subsystem of EMBL GEMs Acinetobacter apis ANC 5114, a genome-scale metabolic model of Acinetobacter apis ANC 5114: 3 reactions and 2 genes.
The model file names no subsystems; reactions are grouped by the subsystem or pathway that their identifiers have in BiGG, VMH, KEGG or MetaCyc, so a group may be only a fragment of its pathway.

1. Glycerate kinase, EC 2.7.1.31
   ATP + (R)-Glycerate => 3-Phospho-D-glycerate + ADP + H+  (cytosol)

2. Glycolate dehydrogenase (NAD), EC 1.1.1.79
   Glyoxylate + H+ + NADH => Glycolate + NAD+  (cytosol)
   Genes: WP_088822385.1 or WP_088823210.1

3. Glycolate dehydrogenase (NADP), EC 1.1.1.79
   Glyoxylate + H+ + NADPH => Glycolate + NADP+  (cytosol)
   Genes: WP_088822385.1 or WP_088823210.1

Genes: WP_088822385.1, WP_088823210.1

Subsystem: Glyoxylate Metabolism